Pyridoxal 5'-phosphate salvage in Acinetobacter pseudolwoffii

Class: Cofactor metabolism. Proteins placed by automatic annotation (unreviewed entries).

Sub-pathway: pyridoxal 5'-phosphate from pyridoxine 5'-phosphate
Step 1 of 1: pyridoxal 5'-phosphate synthase (EC 1.4.3.5). Genes: pdxH (F906_02528, N9M4S9)
  pyridoxine 5'-phosphate + O2 = pyridoxal 5'-phosphate + H2O2 [RHEA:15149]
  pyridoxamine 5'-phosphate + O2 + H2O = pyridoxal 5'-phosphate + H2O2 + NH4(+) [RHEA:15817]
